Phosphatidylglycerol biosynthesis in Testicularia cyperi

Class: Phospholipid metabolism. Proteins placed by automatic annotation (unreviewed entries).

Sub-pathway: phosphatidylglycerol from CDP-diacylglycerol
Step 1 of 2: CDP-diacylglycerol--glycerol-3-phosphate 1-phosphatidyltransferase (EC 2.7.8.5). Genes: BCV70DRAFT_197354 (A0A317XYV1)
  a CDP-1,2-diacyl-sn-glycerol + sn-glycerol 3-phosphate = a 1,2-diacyl-sn-glycero-3-phospho-(1'-sn-glycero-3'-phosphate) + CMP + H(+) [RHEA:12593]
